# Pias2
Organism: Rattus norvegicus (translated from human by orthology)
Identifier: A0A8I6A470

Regulation collected from pathway and interaction resources:
- Akt1 (RAC-alpha serine/threonine-protein kinase) acts on Pias2 [Lit-BM-17, PhosphoPoint; PMID 17533377, 25241761]
- A6JJR8 activates Pias2 [SIGNOR, iPTMnet; PMID 16713578]
- Mapk11 activates Pias2 [SIGNOR, iPTMnet; PMID 16713578]
- Signalling regulators without a cited paper, each activates Pias2: A6I681 [Cui2007, Wang]
- Signalling regulators without a cited paper, each inhibits Pias2: Max, Myc [Wang]
- Binding partners, no direction known: A0A8I6AKU4 [HPRD, SPIKE; PMID 14667819, 17145710]; A0A8I6GGY6 [Cui2007, Wang]; A0A8I6GI01 [Cui2007, Wang]; A6H9Q3 [Cui2007, Wang]; A6IK16 [Cui2007, Wang]; A6J6G1 [Cui2007, Wang]; A6KB14 [HPRD, Lit-BM-17, SPIKE; PMID 9256341, 16189514]; B7SCI8 [Cui2007, Wang]; Cblb [Cui2007, Wang]; Cbs [HINT, HuRI; PMID 35914814]; Cited1 [Cui2007, Wang]; Dnmt3a [HINT, Lit-BM-17; PMID 14752048, 22162396]; F1LN30 [BioGRID, HINT, Lit-BM-17; PMID 27374333, 16524884, 19217413, 19394292, 22578841, 32786267, 35914814]; F1LR12 [HPRD, IntAct, SPIKE; PMID 16189514, 25416956]; Gfap [HINT, HuRI, IntAct; PMID 25910212, 32296183]; Glul [SPIKE; PMID 20936779]; Grb10 [Cui2007, Wang]; Gtf2f1 [Cui2007, Wang]; Gtf2ird1 [BioGRID, HINT, HPRD, SPIKE; PMID 12193603, 26275350, 16189514]; Hdac3 [HPRD, SPIKE; PMID 12239342, 16189514]; Krt18 [Cui2007, Wang]; Krt18 [Cui2007, Wang]; Mbd1 [HPRD, Lit-BM-17; PMID 17066076]; Pik3c2b [Cui2007, Wang]; Pik3r2 [Cui2007, Wang]; Prkar1a [Cui2007, Wang]; Ptpn6 [Cui2007, Wang]; Reps1 [Cui2007, Wang]; Reps2 [Cui2007, Wang]; Rufy1 [InnateDB, Lit-BM-17; PMID 21988832]
- Binding partners, no direction known: Srebf2 [SPIKE; PMID 20936779]; Sumo2 [BioGRID, HINT, Lit-BM-17; PMID 27374333, 16524884, 19217413, 19394292, 22578841, 32786267, 35914814]; Tp53 [HINT, Lit-BM-17; PMID 11867732, 19339993, 18624398, 25241761]; Traf2 [HINT, HuRI; PMID 22184250]; Ube2i [BioGRID, HINT, HPRD, InnateDB, IntAct, Lit-BM-17, SPIKE; PMID 12764129, 11867732, 14609633, 16148010, 12177000, 16189514, 19549727, 20936779, 21988832, 25416956, 25409927, 16713569]